# Predicted complex CISD3-HAVCR2-IL1RAP-TSPAN7
Organism: Homo sapiens
Complex Portal accession: CPX-15564

Components:
1. CISD3 (CDGSH iron-sulfur domain-containing protein 3, mitochondrial, UniProt P0C7P0)
2. TSPAN7 (Tetraspanin-7, UniProt P41732)
3. HAVCR2 (Hepatitis A virus cellular receptor 2, UniProt Q8TDQ0)
4. IL1RAP (Interleukin-1 receptor accessory protein, UniProt Q9NPH3)

hu.MAP: huMAP3_11953.1
Evidence: machine learning method evidence used in automatic assertion (ECO:0008004)